Pathway: Caprolactam degradation - Hydrocarboniclastica marina
KEGG pathway hmi00930
Organism: Hydrocarboniclastica marina (Prokaryotes > Bacteria > other Gammaproteobacteria > Hydrocarboniclastica)
The steps and any description are KEGG's general ones. This genome's genes are matched to them by orthology.
Class: Metabolism > Xenobiotics biodegradation and metabolism

Reactions
- 5-Carboxy-2-pentenoyl-CoA => (3S)-3-Hydroxyadipyl-CoA. 5-Carboxy-2-pentenoyl-CoA + H2O <=> (3S)-3-Hydroxyadipyl-CoA (R06942, EC 4.2.1.17). Catalysed by enoyl-CoA hydratase: soil367_15270; 3-hydroxyacyl-CoA dehydrogenase / enoyl-CoA hydratase / 3-hydroxybutyryl-CoA epimerase: soil367_06185; 3-hydroxyacyl-CoA dehydrogenase / enoyl-CoA hydratase / 3-hydroxybutyryl-CoA epimerase / enoyl-CoA isomerase: soil367_08145.
- (3S)-3-Hydroxyadipyl-CoA => 3-Oxoadipyl-CoA. (3S)-3-Hydroxyadipyl-CoA + NAD+ <=> 3-Oxoadipyl-CoA + NADH + H+ (R06941, EC 1.1.1.35). Catalysed by 3-hydroxyacyl-CoA dehydrogenase / enoyl-CoA hydratase / 3-hydroxybutyryl-CoA epimerase: soil367_06185; 3-hydroxyacyl-CoA dehydrogenase / enoyl-CoA hydratase / 3-hydroxybutyryl-CoA epimerase / enoyl-CoA isomerase: soil367_08145.
- Cyclohexane => Cyclohexanol. Cyclohexane + Oxygen + NADH + H+ <=> Cyclohexanol + NAD+ + H2O (R06945, EC 1.14.15.3). Catalysed by alkane 1-monooxygenase: soil367_08400.
